A KEGG organism pathway
Organism: Candidatus Viadribacter manganicus (Prokaryotes > Bacteria > Alphaproteobacteria > Viadribacter)
Derived from the reference map by orthology, which does not show that the pathway is active here.

[Genes]
* ATE48_18950: preprotein translocase subunit SecY [K03076]
* ATE48_14165: hypothetical protein [K03073]
* ATE48_01730: preprotein translocase subunit SecD [K03072]
* ATE48_01725: hypothetical protein [K03074]
* ATE48_01735: preprotein translocase subunit YajC [K03210]
* ATE48_04075: hypothetical protein [K03217]
* ATE48_13740: preprotein translocase subunit SecA [K03070; EC 7.4.2.8]
* ATE48_10350: hypothetical protein [K03071]
* ATE48_01445: RNA-binding protein [K03106; EC 3.6.5.4]
* ATE48_01485: signal recognition particle-docking protein FtsY [K03110]
* ATE48_18290: hypothetical protein [K03116]
* ATE48_18295: hypothetical protein [K03117]
* ATE48_18300: hypothetical protein [K03118]
* ATE48_04060: hypothetical protein [K03100; EC 3.4.21.89]
* ATE48_04300: hypothetical protein [K03100; EC 3.4.21.89]
* ATE48_01250: hypothetical protein [K03100; EC 3.4.21.89]

This pathway is Protein export - Candidatus Viadribacter manganicus.
KEGG pathway cbot03060
Class: Genetic Information Processing > Folding, sorting and degradation

The protein export is the active transport of proteins from the cytoplasm to the exterior of the cell, or to the periplasmic compartment in Gram-negative bacteria. The sec dependent pathway is the general protein export system that transports newly synthesized proteins into or across the cell membrane. The translocation channel is formed from a conserved trimeric membrane protein complex, called the Sec61/SecY complex. The twin-arginine translocation (Tat) pathway is another protein transport system that transports folded proteins in bacteria, archaea, and chloroplasts. Many Tat systems comprise three functionally different membrane proteins, TatA, TatB, and TatC, but TatA and TatE seem to have overlapping functions, with TatA having by far the more important role.
